A KEGG organism pathway
Organism: Chelatococcus sp. CO-6 (Prokaryotes > Bacteria > Alphaproteobacteria > Chelatococcus)
Derived from the reference map by orthology, which does not show that the pathway is active here.

## Interactions and regulation (reference wiring, genes placed by orthology)
AL346_12085 [MMAB] activates Cob(II)alamin by binding.
Cobamide coenzyme activates AL346_17110 [MUT]/AL346_17120 [MUT].
Cobamide coenzyme binds AL346_17070 [MMAA].
AL346_17070 [MMAA] binds AL346_17110 [MUT]/AL346_17120 [MUT].

## Genes
AL346_12085: cob(I)yrinic acid a c-diamide adenosyltransferase [K00798; EC 2.5.1.17]
AL346_17070: arginine transporter [K07588; EC 3.6.5.-]
AL346_17110: methylmalonyl-CoA mutase [K01847; EC 5.4.99.2]
AL346_17120: methylmalonyl-CoA mutase [K01847; EC 5.4.99.2]
AL346_01915: methionine synthase [K00548; EC 2.1.1.13]

The pathway described above: Cobalamin transport and metabolism - Chelatococcus sp. CO-6
KEGG pathway chel04980
Class: Organismal Systems > Digestive system
